Phagosome - Hermetia illucens (black soldier fly)
KEGG pathway his04145
Organism: Hermetia illucens (black soldier fly) (Eukaryotes > Animals > Insects > Diptera)
Derived from the reference map by orthology, which does not show that the pathway is active here.
Class: Cellular Processes > Transport and catabolism

Interactions and regulation (reference wiring, genes placed by orthology)
  Key: -> activation, -| inhibition, => induced expression, =| repressed expression, --- binding, -+- dissociation, ..> indirect effect, -/- lost interaction, ... state change.
  Rab5 --- Pi3K59F
  the complex of Dhc64C group (Dhc64C, btv, sw, Dlic) + Rab7 --- the complex of alphaTub67C group (alphaTub67C, 119651268 [TUBA], 119653821 [TUBA], 119658781 [TUBA], 119660494 [TUBA]) + 119651420 [TUBB] group (119651420 [TUBB], 119651525 [TUBB], 119651581 [TUBB], 119653260 [TUBB], 119655171 [TUBB], 119656266 [TUBB], 119656868 [TUBB])
  alphaTub67C group --- 119651420 [TUBB] group

Genes
  Syx7 (119648150): syntaxin-7 [K08488]
  119646467: actin-5C [K05692]
  119653602: actin, indirect flight muscle [K05692]
  119654963: actin-5, muscle-specific [K05692]
  119657471: actin-87E [K05692]
  Syx18 (119659213): syntaxin-18 [K08492]
  Sec22 (119656206): vesicle-trafficking protein SEC22b isoform X1 [K08517]
  Rab5 (119646618): ras-related protein Rab-5B [K07888, K07889]
  Pi3K59F (119659793): phosphatidylinositol 3-kinase catalytic subunit type 3 [K00914; EC 2.7.1.137]
  Hrs (119656512): hepatocyte growth factor-regulated tyrosine kinase substrate isoform X1 [K12182]
  119653410: V-type proton ATPase catalytic subunit A [K02145; EC 7.1.2.2]
  Vha55 (119650799): V-type proton ATPase subunit B [K02147]
  Vha44 (119660616): V-type proton ATPase subunit C isoform X1 [K02148]
  Vha36-1 (119655299): V-type proton ATPase subunit D 1 [K02149]
  119659001: V-type proton ATPase subunit D 1-like [K02149]
  119659390: V-type proton ATPase subunit E-like [K02150]
  119659789: V-type proton ATPase subunit E-like [K02150]
  Vha26 (119660588): V-type proton ATPase subunit E [K02150]
  Vha14-1 (119655497): V-type proton ATPase subunit F 1 [K02151]
  Vha13 (119660259): V-type proton ATPase subunit G [K02152]
  119649129: V-type proton ATPase subunit e 2-like [K02153]
  119650762: V-type proton ATPase 116 kDa subunit a1-like isoform X1 [K02154]
  119650763: V-type proton ATPase 116 kDa subunit a1-like [K02154]
  Vha100-1 (119652340): V-type proton ATPase 116 kDa subunit a1 isoform X1 [K02154]
  119653157: V-type proton ATPase 116 kDa subunit a1-like [K02154]
  VhaAC39-1 (119657678): V-type proton ATPase subunit d 1 [K02146]
  VhaSFD (119650689): V-type proton ATPase subunit H isoform X1 [K02144]
  Vha16-1 (119655282): V-type proton ATPase 16 kDa proteolipid subunit [K02155]
  VhaPPA1-1 (119659661): V-type proton ATPase 21 kDa proteolipid subunit [K03661]
  Rab7 (119656973): ras-related protein rab7 [K07897; EC 3.6.5.2]
  Dhc64C (119648028): dynein heavy chain, cytoplasmic isoform X1 [K10413]
  btv (119652418): cytoplasmic dynein 2 heavy chain 1 [K10414]
  sw (119658486): cytoplasmic dynein 1 intermediate chain isoform X1 [K10415]
  Dlic (119657677): cytoplasmic dynein 1 light intermediate chain 2 [K10416]
  alphaTub67C (119648411): tubulin alpha-8 chain [K07374]
  119651268: tubulin alpha-1A chain [K07374]
  119653821: tubulin alpha-1 chain [K07374]
  119658781: tubulin alpha-1 chain isoform X1 [K07374]
  119660494: tubulin alpha-8 chain-like [K07374]
  119651420: tubulin beta chain-like [K07375]
  119651525: tubulin beta-2 chain [K07375]
  119651581: tubulin beta chain-like [K07375]
  119653260: tubulin beta chain-like [K07375]
  119655171: tubulin beta-1 chain [K07375]
  119656266: tubulin beta-3 chain [K07375]
  119656868: tubulin beta chain-like [K07375]
  Lamp1 (119651382): lysosome-associated membrane glycoprotein 1 [K06528]
  119652219: putative 1-phosphatidylinositol 3-phosphate 5-kinase isoform X1 [K00921; EC 2.7.1.150]
  Nos (119651134): nitric oxide synthase isoform X1 [K13240; EC 1.14.13.39]
  119653862: cathepsin L [K01365; EC 3.4.22.15]
  119654036: LOW QUALITY PROTEIN: cathepsin L-like [K01365; EC 3.4.22.15]
  119654905: procathepsin L-like [K01365; EC 3.4.22.15]
  119655422: cathepsin L-like [K01365; EC 3.4.22.15]
  119656049: procathepsin L-like [K01365; EC 3.4.22.15]
  119656079: cathepsin L-like [K01365; EC 3.4.22.15]
  Sec61alpha (119651039): protein transport protein Sec61 subunit alpha [K10956]
  Sec61beta (119654426): protein transport protein Sec61 subunit beta [K09481]
  119654540: protein transport protein Sec61 gamma-2 subunit [K07342]
  119658644: calreticulin [K08057]
  Cnx99A (119650695): calnexin isoform X1 [K08054]
  mys (119656668): integrin beta-PS isoform X1 [K05719]
  Tsp (119651094): cartilage oligomeric matrix protein isoform X1 [K04659]
  Mtl (119657161): ras-related C3 botulinum toxin substrate 1 [K04392]
  RhoL (119658783): ras-like GTP-binding protein RhoL isoform X1 [K04392]
  Rac1 (119660837): ras-related protein Rac1 [K04392]
